A KEGG organism pathway
Organism: Streptomyces vinaceus (Prokaryotes > Bacteria > Actinomycetota > Streptomyces)
Derived from the reference map by orthology, which does not show that the pathway is active here.

[Reactions]
  3-Hydroxy-3-(4-methylpent-3-en-1-yl)glutaryl-CoA => 7-Methyl-3-oxo-6-octenoyl-CoA. 3-Hydroxy-3-(4-methylpent-3-en-1-yl)glutaryl-CoA <=> 7-Methyl-3-oxo-6-octenoyl-CoA + Acetate (R08090, EC 4.1.3.4). Catalysed by hydroxymethylglutaryl-CoA lyase: CP980_21590.
  7-Methyl-3-oxo-6-octenoyl-CoA => 5-Methylhex-4-enoyl-CoA. 7-Methyl-3-oxo-6-octenoyl-CoA + CoA <=> 5-Methylhex-4-enoyl-CoA + Acetyl-CoA (R08091, EC 2.3.1.16). Catalysed by acetyl-CoA acyltransferase: CP980_07670, CP980_23220, CP980_23360, CP980_24830.
  (2E)-5-Methylhexa-2,4-dienoyl-CoA => 3-Hydroxy-5-methylhex-4-enoyl-CoA. (2E)-5-Methylhexa-2,4-dienoyl-CoA + H2O <=> 3-Hydroxy-5-methylhex-4-enoyl-CoA (R08093, EC 4.2.1.17). Catalysed by enoyl-CoA hydratase: CP980_10195, CP980_32620; 3-hydroxyacyl-CoA dehydrogenase / enoyl-CoA hydratase / 3-hydroxybutyryl-CoA epimerase: CP980_06025.
  3-Hydroxy-5-methylhex-4-enoyl-CoA => 5-Methyl-3-oxo-4-hexenoyl-CoA. 3-Hydroxy-5-methylhex-4-enoyl-CoA + NAD+ <=> 5-Methyl-3-oxo-4-hexenoyl-CoA + NADH + H+ (R08094, EC 1.1.1.35). Catalysed by 3-hydroxyacyl-CoA dehydrogenase / enoyl-CoA hydratase / 3-hydroxybutyryl-CoA epimerase: CP980_06025.
  5-Methyl-3-oxo-4-hexenoyl-CoA => 3-Methylcrotonyl-CoA. 5-Methyl-3-oxo-4-hexenoyl-CoA + CoA <=> 3-Methylcrotonyl-CoA + Acetyl-CoA (R08095, EC 2.3.1.16). Catalysed by acetyl-CoA acyltransferase: CP980_07670, CP980_23220, CP980_23360, CP980_24830.
  cis-2-Methyl-5-isopropylhexa-2,5-dienoyl-CoA => 3-Hydroxy-2,6-dimethyl-5-methylene-heptanoyl-CoA. cis-2-Methyl-5-isopropylhexa-2,5-dienoyl-CoA + H2O <=> 3-Hydroxy-2,6-dimethyl-5-methylene-heptanoyl-CoA (R06411, EC 4.2.1.17). Catalysed by enoyl-CoA hydratase: CP980_10195, CP980_32620; 3-hydroxyacyl-CoA dehydrogenase / enoyl-CoA hydratase / 3-hydroxybutyryl-CoA epimerase: CP980_06025.
  trans-2-Methyl-5-isopropylhexa-2,5-dienoyl-CoA => 3-Hydroxy-2,6-dimethyl-5-methylene-heptanoyl-CoA. trans-2-Methyl-5-isopropylhexa-2,5-dienoyl-CoA + H2O <=> 3-Hydroxy-2,6-dimethyl-5-methylene-heptanoyl-CoA (R06412, EC 4.2.1.17). Catalysed by enoyl-CoA hydratase: CP980_10195, CP980_32620; 3-hydroxyacyl-CoA dehydrogenase / enoyl-CoA hydratase / 3-hydroxybutyryl-CoA epimerase: CP980_06025.

The pathway described above: Pinene, camphor and geraniol degradation - Streptomyces vinaceus
KEGG pathway svn00907
Class: Metabolism > Metabolism of terpenoids and polyketides
